Organism: Serratia oryzae. Proteins placed by automatic annotation (unreviewed entries).

Member: dTDP-4-amino-4,6-dideoxygalactose transaminase (EC 2.6.1.59). Genes: wecE (BMI79_17600, A0A1S8CF73)
  dTDP-4-amino-4,6-dideoxy-alpha-D-galactose + 2-oxoglutarate = dTDP-4-dehydro-6-deoxy-alpha-D-glucose + L-glutamate [RHEA:10368]
Member: UDP-N-acetylglucosamine 2-epimerase (non-hydrolyzing) (EC 5.1.3.14). Genes: wecB (BMI79_17575, A0A1S8CFP8)
  UDP-N-acetyl-alpha-D-glucosamine = UDP-N-acetyl-alpha-D-mannosamine [RHEA:17213]
Member: UDP-N-acetyl-D-mannosamine dehydrogenase (EC 1.1.1.336). Genes: wecC (BMI79_17580, A0A1S8CGC3)
  UDP-N-acetyl-alpha-D-mannosamine + 2 NAD(+) + H2O = UDP-N-acetyl-alpha-D-mannosaminouronate + 2 NADH + 3 H(+) [RHEA:25780]
Member: UDP-N-acetylglucosamine--undecaprenyl-phosphate N-acetylglucosaminephosphotransferase (EC 2.7.8.33). Genes: wecA (BMI79_17565, A0A1S8CFH0), wecA (BMI79_11610, A0A1S8CJW6)
  di-trans,octa-cis-undecaprenyl phosphate + UDP-N-acetyl-alpha-D-glucosamine = N-acetyl-alpha-D-glucosaminyl-di-trans,octa-cis-undecaprenyl diphosphate + UMP [RHEA:28090]
Member: lipopolysaccharide N-acetylmannosaminouronosyltransferase (EC 2.4.1.180). Genes: wecG (BMI79_17620, A0A1S8CF74)
  UDP-N-acetyl-alpha-D-mannosaminouronate + N-acetyl-alpha-D-glucosaminyl-di-trans,octa-cis-undecaprenyl diphosphate = beta-D-ManNAcA-(1->4)-alpha-D-GlcNAc-di-trans,octa-cis-undecaprenyl diphosphate + UDP + H(+) [RHEA:28366]
Member: TDP-N-acetylfucosamine:lipid II N-acetylfucosaminyltransferase (EC 2.4.1.325). Genes: wecF (BMI79_17610, A0A1S8CFY3)
  beta-D-ManNAcA-(1->4)-alpha-D-GlcNAc-di-trans,octa-cis-undecaprenyl diphosphate + dTDP-4-acetamido-4,6-dideoxy-alpha-D-galactose = alpha-D-FucNAc4-(1->4)-beta-D-ManNAcA-(1->4)-D-GlcNAc-undecaprenyl diphosphate + dTDP + H(+) [RHEA:28759]
Member: dTDP-4-amino-4,6-dideoxy-D-galactose acyltransferase (EC 2.3.1.210). Genes: wecD (BMI79_17595, A0A1S8CFR8)
  dTDP-4-amino-4,6-dideoxy-alpha-D-galactose + acetyl-CoA = dTDP-4-acetamido-4,6-dideoxy-alpha-D-galactose + CoA + H(+) [RHEA:34443]
Other members. Genes: wzzE (BMI79_17570, A0A1S8CF67), wzxE (BMI79_17605, A0A1S8CF89), wzyE (BMI79_17615, A0A1S8CHB6)

Pathway: enterobacterial common antigen biosynthesis (bacterial outer membrane biogenesis) in Serratia oryzae.
